Organism: Salinarchaeum Harcht-Bsk1, genome GCF_000403645.1 (Euryarchaeota); 10 of 16 orthologous groups of one pathway present.

- RpoA, DNA-directed RNA polymerase, alpha subunit/40 kD subunit (COG0202): L593_RS05185 (WP_020445890.1, 260 aa)
- RpoB, DNA-directed RNA polymerase, beta subunit/140 kD subunit (COG0085): L593_RS13535 (WP_020447539.1, 522 aa), L593_RS13540 (WP_020447540.1, 609 aa)
- RpoC, DNA-directed RNA polymerase, beta' subunit/160 kD subunit (COG0086): L593_RS13545 (WP_020447541.1, 974 aa), L593_RS13550 (WP_020447542.1, 399 aa)
- RpoF, DNA-directed RNA polymerase, subunit F (COG1460): L593_RS01400 (WP_020445128.1, 118 aa)
- RpoZ, DNA-directed RNA polymerase, subunit K/omega (COG1758): L593_RS05155 (WP_020445885.1, 58 aa)
- RPB5, DNA-directed RNA polymerase, subunit H, RpoH/RPB5 (COG2012): L593_RS13530 (WP_020447538.1, 75 aa)
- RPB7, DNA-directed RNA polymerase, subunit E'/Rpb7 (COG1095): L593_RS13915 (WP_020447612.1, 190 aa)
- RPB9, DNA-directed RNA polymerase, subunit M/Transcription elongation factor TFIIS (COG1594): L593_RS06745 (WP_020446190.1, 105 aa), L593_RS10185 (WP_020446879.1, 107 aa), L593_RS10750 (WP_020446992.1, 107 aa)
- RPB11, DNA-directed RNA polymerase, subunit L/RPAC2 (COG1761): L593_RS14885 (WP_020447803.1, 92 aa)
- RPC10, DNA-directed RNA polymerase, subunit RPC12/RpoP, contains C4-type Zn-finger (COG1996): L593_RS02925 (WP_020445431.1, 45 aa)
Not found in this genome: RpoD (COG0568), RpoE (COG1595), RpoE (COG3343), RpoEps (COG5503), RpoN (COG1508), FliA (COG1191)

Pathway or system: RNA polymerase.
